Organism: Ureibacillus sinduriensis BLB-1 = JCM 15800. Proteins placed by automatic annotation (unreviewed entries).

Sub-pathway: 2-oxobutanoate from L-threonine
Step 1 of 1: threonine ammonia-lyase (EC 4.3.1.19). Genes: ilvA (CD33_08705, A0A0A3HZV5)
  L-threonine = 2-oxobutanoate + NH4(+) [RHEA:22108]

Sub-pathway: L-isoleucine from 2-oxobutanoate
Step 1 of 4: acetolactate synthase (EC 2.2.1.6). Genes: CD33_13780 (A0A0A3HWW7), CD33_13775 (A0A0A3IJ11)
  2 pyruvate + H(+) = (2S)-2-acetolactate + CO2 [RHEA:25249]
Step 2 of 4: ketol-acid reductoisomerase (NADP(+)) (EC 1.1.1.86); ketol-acid reductoisomerase [NAD(P)(+)] (EC 1.1.1.383). Genes: ilvC (CD33_13785, A0A0A3HR38)
  (2R)-2,3-dihydroxy-3-methylbutanoate + NADP(+) = (2S)-2-acetolactate + NADPH + H(+) [RHEA:22068]
  (2R,3R)-2,3-dihydroxy-3-methylpentanoate + NADP(+) = (S)-2-ethyl-2-hydroxy-3-oxobutanoate + NADPH + H(+) [RHEA:13493]
Step 3 of 4: dihydroxy-acid dehydratase (EC 4.2.1.9). Genes: ilvD (CD33_13770, A0A0A3HQJ8)
  (2R)-2,3-dihydroxy-3-methylbutanoate = 3-methyl-2-oxobutanoate + H2O [RHEA:24809]
  (2R,3R)-2,3-dihydroxy-3-methylpentanoate = (S)-3-methyl-2-oxopentanoate + H2O [RHEA:27694]
Step 4 of 4: branched-chain-amino-acid transaminase (EC 2.6.1.42). Genes: CD33_02890 (A0A0A3I1T1)
  L-isoleucine + 2-oxoglutarate = (S)-3-methyl-2-oxopentanoate + L-glutamate [RHEA:24801]
  L-valine + 2-oxoglutarate = 3-methyl-2-oxobutanoate + L-glutamate [RHEA:24813]
  L-leucine + 2-oxoglutarate = 4-methyl-2-oxopentanoate + L-glutamate [RHEA:18321]

Pathway: L-isoleucine biosynthesis (amino-acid biosynthesis) in Ureibacillus sinduriensis BLB-1 = JCM 15800.
